A KEGG organism pathway
Organism: Sulfurimonas sp. CVO (Prokaryotes > Bacteria > Campylobacterota > Sulfurimonas)
Projected from a reference pathway through KEGG orthologs, so not all of it need apply to this organism.

Reactions:
* Succinate <=> Fumarate. Quinone + Succinate <=> Hydroquinone + Fumarate (R02164, EC 1.3.5.1). Catalysed by succinate dehydrogenase flavoprotein subunit: sdhA (CVO_04010), CVO_09330; succinate dehydrogenase iron-sulfur subunit: CVO_04005; succinate dehydrogenase cytochrome b subunit: CVO_04000.
* Pyruvate => (S)-2-Acetolactate. (S)-2-Acetolactate + CO2 <=> 2 Pyruvate (R00226, EC 2.2.1.6). Catalysed by acetolactate synthase I/II/III large subunit: CVO_04825; acetolactate synthase I/III small subunit: ilvN (CVO_04820).
* Pyruvate => Acetyl-CoA. 2 Reduced ferredoxin + Acetyl-CoA + CO2 + 2 H+ <=> 2 Oxidized ferredoxin + Pyruvate + CoA (R01196, EC 1.2.7.1, 1.2.7.11). Catalysed by pyruvate ferredoxin oxidoreductase alpha subunit: CVO_00640; pyruvate ferredoxin oxidoreductase beta subunit: CVO_00645; pyruvate ferredoxin oxidoreductase delta subunit: CVO_00635; 2-oxoglutarate/2-oxoacid ferredoxin oxidoreductase subunit alpha: CVO_04585; 2-oxoglutarate/2-oxoacid ferredoxin oxidoreductase subunit beta: CVO_04580.
* Glutaconyl-1-CoA => Crotonoyl-CoA. Glutaconyl-1-CoA <=> Crotonoyl-CoA + CO2 (R03028, EC 1.3.8.6, 7.2.4.5). Catalysed by carboxybiotin decarboxylase: CVO_03675.

This pathway is Butanoate metabolism - Sulfurimonas sp. CVO.
KEGG pathway sulc00650
Class: Metabolism > Carbohydrate metabolism
